Organism: Micromonospora rhizosphaerae. Proteins placed by automatic annotation (unreviewed entries).

Member: mannonate dehydratase (EC 4.2.1.8). Genes: GA0070624_5239 (A0A1C6T1E1)
  D-mannonate = 2-dehydro-3-deoxy-D-gluconate + H2O [RHEA:20097]

Pathway: pentose and glucuronate interconversion (carbohydrate metabolism) in Micromonospora rhizosphaerae.
